Fatty acid biosynthesis in Microthlaspi erraticum

Class: Lipid metabolism. Proteins placed by automatic annotation (unreviewed entries).

Member: beta-ketoacyl-[acyl-carrier-protein] synthase III (EC 2.3.1.180). Genes: MERR_LOCUS28811 (A0A6D2JIX5)
  malonyl-[ACP] + acetyl-CoA + H(+) = 3-oxobutanoyl-[ACP] + CO2 + CoA [RHEA:12080]
Member: 3-oxoacyl-[acyl-carrier-protein] reductase (EC 1.1.1.100). Genes: MERR_LOCUS10830 (A0A6D2IEZ0)
  a (3R)-hydroxyacyl-[ACP] + NADP(+) = a 3-oxoacyl-[ACP] + NADPH + H(+) [RHEA:17397]
Member: very-long-chain 3-oxoacyl-CoA synthase (EC 2.3.1.199). Genes: MERR_LOCUS829 (A0A6D2HJU8), MERR_LOCUS2587 (A0A6D2HQK8), MERR_LOCUS4956 (A0A6D2HST1), MERR_LOCUS7127 (A0A6D2HUE7), MERR_LOCUS7155 (A0A6D2HZ75), MERR_LOCUS7128 (A0A6D2I169), MERR_LOCUS6473 (A0A6D2I1Y9), MERR_LOCUS11827 (A0A6D2I4N9), MERR_LOCUS13512 (A0A6D2IDQ7), MERR_LOCUS17674 (A0A6D2IV17), MERR_LOCUS21156 (A0A6D2J223), MERR_LOCUS22833 (A0A6D2J3X3), MERR_LOCUS21120 (A0A6D2J475), MERR_LOCUS23607 (A0A6D2J5V1), MERR_LOCUS22831 (A0A6D2J745), MERR_LOCUS22832 (A0A6D2J968), MERR_LOCUS22827 (A0A6D2JF78), MERR_LOCUS30731 (A0A6D2JIU7), MERR_LOCUS30736 (A0A6D2JP92), MERR_LOCUS31577 (A0A6D2JYD6), MERR_LOCUS39540 (A0A6D2K665), MERR_LOCUS41532 (A0A6D2KZ79), MERR_LOCUS46081 (A0A6D2KZS0), MERR_LOCUS45381 (A0A6D2L127), MERR_LOCUS45868 (A0A6D2L1J9), MERR_LOCUS43467 (A0A6D2L4H3), MERR_LOCUS47312 (A0A6D2L5K2), MERR_LOCUS48450 (A0A6D2LA93)
  a very-long-chain acyl-CoA + malonyl-CoA + H(+) = a very-long-chain 3-oxoacyl-CoA + CO2 + CoA [RHEA:32727]
Member: very-long-chain (3R)-3-hydroxyacyl-CoA dehydratase (EC 4.2.1.134). Genes: MERR_LOCUS14433 (A0A6D2INJ1), MERR_LOCUS19398 (A0A6D2IWY4)
  a very-long-chain (3R)-3-hydroxyacyl-CoA = a very-long-chain (2E)-enoyl-CoA + H2O [RHEA:45812]
Other members. Genes: MERR_LOCUS18539 (A0A6D2J1S8), MERR_LOCUS29679 (A0A6D2JG37)
